# Phytohormone action > signalling peptides > NCRP (non-cysteine-rich-peptide) category > CEP-peptide activity

Organism: Solanum tuberosum
Source: MapMan bin assignment (PLAZA 5.0)

Phytohormone action > signalling peptides > NCRP (non-cysteine-rich-peptide) category > CEP-peptide activity > CEP-peptide receptor (CEPR) (3):
PGSC0003DMG400026072, LOC102596131, LOC102604191

Identifier: 11.10.1.3
Parent bin: Phytohormone action > signalling peptides > NCRP (non-cysteine-rich-peptide) category
Child terms with annotated genes: Phytohormone action > signalling peptides > NCRP (non-cysteine-rich-peptide) category > CEP-peptide activity > CEP-peptide receptor (CEPR) (3)
